L-leucine biosynthesis in Viridibacillus arvi

Class: Amino-acid biosynthesis. Proteins placed by automatic annotation (unreviewed entries).

Sub-pathway: L-leucine from 3-methyl-2-oxobutanoate
Step 1 of 4: 2-isopropylmalate synthase (EC 2.3.3.13). Genes: leuA (AMD00_14305, A0A0M0LF42), leuA (AMD00_02285, A0A0M0LKA1)
  3-methyl-2-oxobutanoate + acetyl-CoA + H2O = (2S)-2-isopropylmalate + CoA + H(+) [RHEA:21524]
Step 2 of 4: 3-isopropylmalate dehydratase (EC 4.2.1.33). Genes: leuC (AMD00_02275, A0A0M0LJT1), leuD (AMD00_02270, A0A0M0LJW4)
  (2R,3S)-3-isopropylmalate = (2S)-2-isopropylmalate [RHEA:32287]
Step 3 of 4: 3-isopropylmalate dehydrogenase (EC 1.1.1.85). Genes: leuB (AMD00_02280, A0A0M0LK19)
  (2R,3S)-3-isopropylmalate + NAD(+) = 4-methyl-2-oxopentanoate + CO2 + NADH [RHEA:32271]
Step 4 of 4: branched-chain-amino-acid transaminase (EC 2.6.1.42). Genes: ilvE (AMD00_02310, A0A0M0LK24)
  L-isoleucine + 2-oxoglutarate = (S)-3-methyl-2-oxopentanoate + L-glutamate [RHEA:24801]
  L-leucine + 2-oxoglutarate = 4-methyl-2-oxopentanoate + L-glutamate [RHEA:18321]
  L-valine + 2-oxoglutarate = 3-methyl-2-oxobutanoate + L-glutamate [RHEA:24813]
